AGORA2 Anaerostipes caccae ERR1203925: Terpenoid backbone biosynthesis
Organism: Anaerostipes caccae ERR1203925
14 reactions and 8 genes.

1. 1-deoxy-D-xylulose 5-phosphate synthase, EC 4.1.3.37
   Glyceraldehyde 3-phosphate + H+ + Pyruvate => CO2 + 1-deoxy-D-xylulose 5-phosphate  (cytosol)
   Genes: ERR1203925.contigs.RAST.CDS.2012

2. 1-deoxy-D-xylulose reductoisomerase, reversible, EC 1.1.1.267
   1-deoxy-D-xylulose 5-phosphate + H+ + NADPH <=> 2-C-methyl-D-erythritol 4-phosphate + NADP+  (cytosol)
   Genes: ERR1203925.contigs.RAST.CDS.2546

3. 2-C-methyl-D-erythritol 4-phosphate cytidylyltransferase, EC 2.7.7.60
   2-C-methyl-D-erythritol 4-phosphate + CTP + H+ => 4-(cytidine 5-diphospho)-2-C-methyl-D-erythritol + Diphosphate  (cytosol)
   Genes: ERR1203925.contigs.RAST.CDS.1479

4. 4-(cytidine 5-diphospho)-2-C-methyl-D-erythritol kinase, EC 2.7.1.148
   4-(cytidine 5-diphospho)-2-C-methyl-D-erythritol + ATP => 2-phospho-4-(cytidine 5-diphospho)-2-C-methyl-D-erythritol + ADP + H+  (cytosol)
   Genes: ERR1203925.contigs.RAST.CDS.3289

5. 2-C-methyl-D-erythritol 2,4-cyclodiphosphate synthase, EC 4.6.1.12
   2-phospho-4-(cytidine 5-diphospho)-2-C-methyl-D-erythritol => 2-C-methyl-D-erythritol 2,4-cyclodiphosphate + CMP  (cytosol)
   Genes: ERR1203925.contigs.RAST.CDS.1555

6. 2C-methyl-D-erythritol 2,4 cyclodiphosphate dehydratase, EC 1.17.7.1
   2-C-methyl-D-erythritol 2,4-cyclodiphosphate + NADH => 1-hydroxy-2-methyl-2-(E)-butenyl 4-diphosphate + H2O + NAD+  (cytosol)
   Genes: ERR1203925.contigs.RAST.CDS.2548

7. 1-hydroxy-2-methyl-2-(E)-butenyl 4-diphosphate reductase (dmpp), EC 1.17.1.2
   1-hydroxy-2-methyl-2-(E)-butenyl 4-diphosphate + H+ + NADH => Dimethylallyl diphosphate + H2O + NAD+  (cytosol)
   Genes: ERR1203925.contigs.RAST.CDS.1870

8. 4-hydroxy-3-methylbut-2-enyl diphosphate reductase (NADP), reversible, EC 1.17.1.2
   1-hydroxy-2-methyl-2-(E)-butenyl 4-diphosphate + H+ + NADPH <=> Dimethylallyl diphosphate + H2O + NADP+  (cytosol)
   Genes: ERR1203925.contigs.RAST.CDS.1870

9. 1-hydroxy-2-methyl-2-(E)-butenyl 4-diphosphate reductase (ipdp), EC 1.17.1.2
   1-hydroxy-2-methyl-2-(E)-butenyl 4-diphosphate + H+ + NADH => H2O + Isopentenyl diphosphate + NAD+  (cytosol)
   Genes: ERR1203925.contigs.RAST.CDS.1870

10. geranylgeranyltranstransferase, EC 2.5.1.81
   2-trans,6-trans,10-trans-geranylgeranyl diphosphate(3-) + Isopentenyl diphosphate => all-trans-Pentaprenyl diphosphate + Diphosphate  (cytosol)
   Genes: ERR1203925.contigs.RAST.CDS.3182

11. trans-pentaprenyltranstransferase, EC 2.5.1.90
   Isopentenyl diphosphate + all-trans-Pentaprenyl diphosphate => all-trans-Hexaprenyl diphosphate + Diphosphate  (cytosol)
   Genes: ERR1203925.contigs.RAST.CDS.3182

12. trans-hexaprenyltranstransferase, EC 2.5.1.30
   all-trans-Hexaprenyl diphosphate + Isopentenyl diphosphate => all-trans-Heptaprenyl diphosphate + Diphosphate  (cytosol)
   Genes: unknown gene and ERR1203925.contigs.RAST.CDS.3182

13. all-trans-Heptaprenyltransferase, EC 2.5.1.90
   all-trans-Heptaprenyl diphosphate + Isopentenyl diphosphate => all-trans-Octaprenyl diphosphate + Diphosphate  (cytosol)

14. isopentenyl-diphosphateNAD(P)+ oxidoreductase, EC 1.17.1.2
   1-hydroxy-2-methyl-2-(E)-butenyl 4-diphosphate + H+ + NADPH => H2O + Isopentenyl diphosphate + NADP+  (cytosol)
   Genes: ERR1203925.contigs.RAST.CDS.1870

Genes: ERR1203925.contigs.RAST.CDS.3289, ERR1203925.contigs.RAST.CDS.1870, ERR1203925.contigs.RAST.CDS.2546, ERR1203925.contigs.RAST.CDS.2012, ERR1203925.contigs.RAST.CDS.3182, ERR1203925.contigs.RAST.CDS.2548, ERR1203925.contigs.RAST.CDS.1555, ERR1203925.contigs.RAST.CDS.1479